Organism: Rattus norvegicus (translated from human by orthology)
Evidence: text mining, prediction, high-throughput screens or automatic expansion of pathway diagrams; not curated as such by hand

Text-mined or predicted regulation:
- E2f4 regulates transcription of [this gene product] [HTRIdb, PAZAR, DoRothEA confidence D; PMID 17531812]
- Zbtb4 (Zinc finger and BTB domain-containing protein 4) induces transcription of [this gene product] [ExTRI; PMID 20144594]
- Transcription factors without a cited paper, each regulates transcription of [this gene product]: A0A8I5ZMQ8, A6IHU9, Egr1, Fos, Foxa1, Foxp1, Mitf, Prdm14, Tfap2c [PAZAR, DoRothEA confidence D]; Mbd2 [ReMap, DoRothEA confidence D]

Target: A6IPA6
Identifier: A6IPA6